Pathway: Histidine metabolism - Acinetobacter dispersus
KEGG pathway ads00340
Organism: Acinetobacter dispersus (Prokaryotes > Bacteria > other Gammaproteobacteria > Acinetobacter)
The steps and any description are KEGG's general ones. This genome's genes are matched to them by orthology.
Only part of this genome's gene assignments is listed here.
Class: Metabolism > Amino acid metabolism

[Histidine biosynthesis, PRPP => histidine (module M00026, complete in this genome)]
1) 5-Phospho-alpha-D-ribose 1-diphosphate <=> 1-(5-Phospho-D-ribosyl)-ATP. 1-(5-Phospho-D-ribosyl)-ATP + Diphosphate <=> ATP + 5-Phospho-alpha-D-ribose 1-diphosphate (R01071, EC 2.4.2.17). Catalysed by ATP phosphoribosyltransferase: FPL17_10970; ATP phosphoribosyltransferase regulatory subunit: FPL17_07840.
2) 1-(5-Phospho-D-ribosyl)-ATP => Phosphoribosyl-AMP. 1-(5-Phospho-D-ribosyl)-ATP + H2O <=> Phosphoribosyl-AMP + Diphosphate (R04035, EC 3.6.1.31). Catalysed by phosphoribosyl-AMP cyclohydrolase / phosphoribosyl-ATP pyrophosphohydrolase: FPL17_12490.
3) Phosphoribosyl-AMP => 5-(5-Phospho-D-ribosylaminoformimino)-1-(5-phosphoribosyl)-imidazole-4-carboxamide. Phosphoribosyl-AMP + H2O <=> 5-(5-Phospho-D-ribosylaminoformimino)-1-(5-phosphoribosyl)-imidazole-4-carboxamide (R04037, EC 3.5.4.19). Catalysed by phosphoribosyl-AMP cyclohydrolase / phosphoribosyl-ATP pyrophosphohydrolase: FPL17_12490.
4) 5-(5-Phospho-D-ribosylaminoformimino)-1-(5-phosphoribosyl)-imidazole-4-carboxamide <=> N-(5'-Phospho-D-1'-ribulosylformimino)-5-amino-1-(5''-phospho-D-ribosyl)-4-imidazolecarboxamide (R04640, EC 5.3.1.16). Catalysed by phosphoribosylformimino-5-aminoimidazole carboxamide ribotide isomerase: hisA (FPL17_15600).
5) N-(5'-Phospho-D-1'-ribulosylformimino)-5-amino-1-(5''-phospho-D-ribosyl)-4-imidazolecarboxamide => D-erythro-1-(Imidazol-4-yl)glycerol 3-phosphate. N-(5'-Phospho-D-1'-ribulosylformimino)-5-amino-1-(5''-phospho-D-ribosyl)-4-imidazolecarboxamide + L-Glutamine <=> D-erythro-1-(Imidazol-4-yl)glycerol 3-phosphate + 1-(5'-Phosphoribosyl)-5-amino-4-imidazolecarboxamide + L-Glutamate (R04558, EC 4.3.2.10). Catalysed by imidazole glycerol-phosphate synthase subunit HisF: hisF (FPL17_15545); imidazole glycerol-phosphate synthase subunit HisH: hisH (FPL17_15620).
6) D-erythro-1-(Imidazol-4-yl)glycerol 3-phosphate => 3-(Imidazol-4-yl)-2-oxopropyl phosphate. D-erythro-1-(Imidazol-4-yl)glycerol 3-phosphate <=> 3-(Imidazol-4-yl)-2-oxopropyl phosphate + H2O (R03457, EC 4.2.1.19). Catalysed by imidazoleglycerol-phosphate dehydratase: hisB (FPL17_15625).
7) 3-(Imidazol-4-yl)-2-oxopropyl phosphate <=> L-Histidinol phosphate. L-Histidinol phosphate + 2-Oxoglutarate <=> 3-(Imidazol-4-yl)-2-oxopropyl phosphate + L-Glutamate (R03243, EC 2.6.1.9). Catalysed by histidinol-phosphate aminotransferase: FPL17_10950.
8) L-Histidinol phosphate => L-Histidinol. Reaction R03013.
9) L-Histidinol => L-Histidinal. L-Histidinol + NAD+ <=> L-Histidinal + NADH + H+ (R03012, EC 1.1.1.23). Catalysed by histidinol dehydrogenase: hisD (FPL17_10955).
10) L-Histidinal => L-Histidine. L-Histidinal + H2O + NAD+ <=> L-Histidine + NADH + H+ (R01163, EC 1.1.1.23). Catalysed by histidinol dehydrogenase: hisD.

[Histidine degradation, histidine => N-formiminoglutamate => glutamate (module M00045, complete in this genome)]
1) L-Histidine => Urocanate. L-Histidine <=> Urocanate + Ammonia (R01168, EC 4.3.1.3). Catalysed by histidine ammonia-lyase: hutH (FPL17_02885), FPL17_09365.
2) Urocanate => 4-Imidazolone-5-propanoate. 4-Imidazolone-5-propanoate <=> Urocanate + H2O (R02914, EC 4.2.1.49). Catalysed by urocanate hydratase: hutU (FPL17_02880).
3) 4-Imidazolone-5-propanoate => N-Formimino-L-glutamate. 4-Imidazolone-5-propanoate + H2O <=> N-Formimino-L-glutamate (R02288, EC 3.5.2.7). Catalysed by imidazolonepropionase: FPL17_02895.
4) N-Formimino-L-glutamate => N-Formyl-L-glutamate. Reaction R02286.
5) N-Formyl-L-glutamate => L-Glutamate. Reaction R00525.
* Alternative to steps 4-5: N-Formimino-L-glutamate => L-Glutamate. N-Formimino-L-glutamate + H2O <=> L-Glutamate + Formamide (R02285, EC 3.5.3.8). Catalysed by formiminoglutamase: hutG (FPL17_02900).

[Further reactions]
* L-Glutamate + L-Cysteine => gamma-L-Glutamyl-L-cysteine. ATP + L-Glutamate + L-Cysteine <=> ADP + Orthophosphate + gamma-L-Glutamyl-L-cysteine (R00894, EC 6.3.2.2). Catalysed by glutamate---cysteine ligase: FPL17_14895.
* N-Methylhistamine => Methylimidazole acetaldehyde. N-Methylhistamine + H2O + Oxygen <=> Methylimidazole acetaldehyde + Ammonia + Hydrogen peroxide (R04674, EC 1.4.3.4). Catalysed by monoamine oxidase: FPL17_05220.

[Modules complete in this genome]
* Histidine biosynthesis, PRPP => histidine (M00026)
* Histidine degradation, histidine => N-formiminoglutamate => glutamate (M00045)
